XMP biosynthesis via de novo pathway in Aspergillus saccharolyticus JOP 1030-1

Class: Purine metabolism. Proteins placed by automatic annotation (unreviewed entries).

Sub-pathway: XMP from IMP
Step 1 of 1: IMP dehydrogenase (EC 1.1.1.205). Genes: BP01DRAFT_353433 (A0A318ZR91)
  IMP + NAD(+) + H2O = XMP + NADH + H(+) [RHEA:11708]
